Organism: Formosimonas limnophila. Proteins placed by automatic annotation (unreviewed entries).

Sub-pathway: N(2)-acetyl-L-ornithine from L-glutamate
Step 1 of 4: amino-acid N-acetyltransferase (EC 2.3.1.1). Genes: argA (GCM10009007_16880, A0A8J3CNL5)
  L-glutamate + acetyl-CoA = N-acetyl-L-glutamate + CoA + H(+) [RHEA:24292]
Step 1 of 4: amino-acid N-acetyltransferase (EC 2.3.1.1); glutamate N-acetyltransferase (EC 2.3.1.35). Genes: argJ (GCM10009007_17180, A0A8J3CNN0)
  L-glutamate + acetyl-CoA = N-acetyl-L-glutamate + CoA + H(+) [RHEA:24292]
  N(2)-acetyl-L-ornithine + L-glutamate = N-acetyl-L-glutamate + L-ornithine [RHEA:15349]
Step 2 of 4: acetylglutamate kinase (EC 2.7.2.8). Genes: argB (GCM10009007_11710, A0A8J3G0D1)
  N-acetyl-L-glutamate + ATP = N-acetyl-L-glutamyl 5-phosphate + ADP [RHEA:14629]
Step 3 of 4: N-acetyl-gamma-glutamyl-phosphate reductase (EC 1.2.1.38). Genes: argC (GCM10009007_09240, A0A8J3CGM6)
  N-acetyl-L-glutamate 5-semialdehyde + phosphate + NADP(+) = N-acetyl-L-glutamyl 5-phosphate + NADPH + H(+) [RHEA:21588]
Step 4 of 4: acetylornithine transaminase (EC 2.6.1.11). Genes: argD (GCM10009007_03770, A0A8J3FYK0)
  N(2)-acetyl-L-ornithine + 2-oxoglutarate = N-acetyl-L-glutamate 5-semialdehyde + L-glutamate [RHEA:18049]

Sub-pathway: carbamoyl phosphate from bicarbonate
Step 1 of 1: carbamoyl-phosphate synthase (glutamine-hydrolyzing) (EC 6.3.5.5). Genes: carA (GCM10009007_02630, A0A8J3CLG1)
  hydrogencarbonate + L-glutamine + 2 ATP + H2O = carbamoyl phosphate + L-glutamate + 2 ADP + phosphate + 2 H(+) [RHEA:18633]
  L-glutamine + H2O = L-glutamate + NH4(+) [RHEA:15889]
Step 1 of 1: carbamoyl-phosphate synthase (glutamine-hydrolyzing) (EC 6.3.5.5); carbamoyl-phosphate synthase (ammonia) (EC 6.3.4.16). Genes: carB (GCM10009007_02670, A0A8J3CLA2)
  hydrogencarbonate + L-glutamine + 2 ATP + H2O = carbamoyl phosphate + L-glutamate + 2 ADP + phosphate + 2 H(+) [RHEA:18633]
  hydrogencarbonate + NH4(+) + 2 ATP = carbamoyl phosphate + 2 ADP + phosphate + 2 H(+) [RHEA:18029]

Sub-pathway: L-arginine from L-ornithine and carbamoyl phosphate
Step 1 of 3: ornithine carbamoyltransferase (EC 2.1.3.3). Genes: argF (GCM10009007_03780, A0A8J3G080)
  carbamoyl phosphate + L-ornithine = L-citrulline + phosphate + H(+) [RHEA:19513]
Step 2 of 3: argininosuccinate synthase (EC 6.3.4.5). Genes: argG (GCM10009007_07740, A0A8J3CGC9)
  L-citrulline + L-aspartate + ATP = 2-(N(omega)-L-arginino)succinate + AMP + diphosphate + H(+) [RHEA:10932]
Step 3 of 3: argininosuccinate lyase (EC 4.3.2.1). Genes: argH (GCM10009007_10160, A0A8J3CMX9)
  2-(N(omega)-L-arginino)succinate = fumarate + L-arginine [RHEA:24020]

Pathway: L-arginine biosynthesis (amino-acid biosynthesis) in Formosimonas limnophila.
